Pathway: Biosynthesis of various plant secondary metabolites - Paenibacillus rhizovicinus
KEGG pathway prz00999
Organism: Paenibacillus rhizovicinus (Prokaryotes > Bacteria > Bacilli > Paenibacillus)
Genes are placed on KEGG's reference pathway by orthology. The organism may not use every step.
Class: Metabolism > Biosynthesis of other secondary metabolites

[Reactions]
* L-Methionine => S-Adenosyl-L-methionine. Orthophosphate + Diphosphate + S-Adenosyl-L-methionine <=> ATP + L-Methionine + H2O (R00177, EC 2.5.1.6). Catalysed by S-adenosylmethionine synthetase: GZH47_18350.
* cis-beta-D-Glucosyl-2-hydroxycinnamate => cis-2-Hydroxycinnamate. cis-beta-D-Glucosyl-2-hydroxycinnamate + H2O <=> cis-2-Hydroxycinnamate + D-Glucose (R04998, EC 3.2.1.21). Catalysed by beta-glucosidase: GZH47_17805, GZH47_24565.
* 3-Dehydroshikimate => 3,5-Dehydroshikimate. 3-Dehydroshikimate + NADP+ <=> 3,5-Dehydroshikimate + NADPH + H+ (R12885, EC 1.1.1.25). Catalysed by shikimate dehydrogenase: aroE (GZH47_06255).
